phytocassanes biosynthesis, shared reactions

Organism: Theobroma cacao
Source: CocoaCyc enzyme list, placed on PMN pathways by enzyme name (computationally predicted pathway/genome database)

Identifier: PWY-7484
Pathway class: Diterpenoid Biosynthesis; Terpenoid Phytoalexin Biosynthesis
Linked pathways: ent-3β-hydroxy-cassa-12,15-diene-11-one -> phytocassanes C,E; ent-cassa-12,15-diene-2β,3β-diol-11-one -> phytocassanes A,B,D; ent-cassa-12,15-diene -> diterpene phytoalexins precursors biosynthesis
Expected taxonomic range: Magnoliopsida
Expected taxonomic range: Magnoliopsida
References: PMID 16956633, 20921179, 18216259, 19662496, 17634747, 15341631, 15542489, 17141283, 17480080, 19825834, 22215681, 23795884, 21985968

Summary (from the reference record of this pathway):
Phytocassanes constitute one of the diterpenoid phytoalexin subclasses found in rice (Oryza sativa) which are induced upon infection with pathogen fungi and inhibit its spore germination. There are five phytocassanes known to date, phytocassane A, phytocassane B, phytocassane C, phytocassane D and phytocassane E which only differ in the number and position of hydroxyl and keto-groups in the A-ring. The hydroxylation of C1 present in phytocassane B, phytocassane C and phytocassane E has been shown to be a key functional moiety associated with antifungal activity. Rice, which belongs to the most important food plants in the world and provides the staple food for half of the world's population has been intensively studied to elucidate and improve the existing defense system against phytopathogen attacks diminishing the crop yield of this vital human food resource [PMID 16956633]. Like all the other subclasses of phytoalexins found in rice (see momilactone A biosynthesis, oryzalexin D and E biosynthesis, oryzalexin A, B, and C biosynthesis and oryzalide A biosynthesis) phytocassanes originate from geranylgeranyl diphosphate formed via the MEP-pathway (see superpathway of geranylgeranyl diphosphate biosynthesis II (via MEP)) [PMID 17634747]. A pair of cyclyzation and rearrangements catalyzed by copalyl/labdadienyl diphosphate synthases (CPS) [PMID 15341631, 15542489] and kaurene synthase like (KSL) proteins (see diterpene phytoalexins precursors biosynthesis) [PMID 17141283] convert geranylgeranyl diphosphate to ent-cassa-12,15-diene, the precursor for the biosynthesis of all phytocassanes. Oryza sativa has become the focal plant in the emerging theme of genetic clusters [PMID 20921179] which have been reported to be common amongst microbes [PMID 18216259] but are rather rare in plants [PMID 19662496]. The formation of the rice diterpenoid phytocassanes (this pathway) originates from the biosynthetic gene cluster on chromosome 4, with another cluster for phytoalexin and allelochemical biosynthesis existing on chromosome 2 [PMID 19662496]. The phytocassanes biosynthesis, shared reactions has only been partially elucidated and the pathway may proceed via different routes which remain to be verified. Most of the enzymes characterized in rice and involved in the biosynthesis of the various diterpenoid phytoalexins have been codon optimized, N-terminally modified for bacterial expression using and introduced to an modular metabolic engineered system in E. coli [PMID 17480080]. The cytochrome P450 dependent diterpene olefin hydroxylase encoded by KOL4 (also referred to as CYP701A8) was shown to hydroxylate the C3α-position of ent-cassa-12,15-diene to form 3α-hydroxy-ent-cassadiene [PMID 22247270, 23795884]. However, the route towards the important intermediate 3β-hydroxy-12,15-cassadiene-11-one, probably the branch point towards phytocassane C and phytocassane E, may also proceed via ent-11β-hydroxycassa-12,15-diene which is formed through the C11β-hydroxylation of ent-cassa-12,15-diene catalyzed by ent-cassadiene 11α-hydroxylase [PMID 19825834] and the multifunctional cytochrome P450 dependent monooxygenase CYP76M8 which also carries out that reaction [PMID 22215681, 23795884]. Yet another route appears possible through the enzymatic action of ent-cassadiene-C2-hydroxylase which yields 2α-hydroxy-ent-cassadiene from ent-cassa-12,15-diene in vitro, hence realizing the hydroxylation at C2 which can be found in another key intermediate of phytocassane biosynthesis, i.e. 2β,3β-dihydroxy-12,15-cassadiene-11-one [PMID 21985968] but the C2 hydroxylation may also appear at a later step in the biosynthesis [PMID 16956633]. The latter enzyme also has been demonstrated in vitro to catalyze the C2-hydroxylation of 3β-hydroxy-12,15-cassadiene-11-one forming 2β,3β-dihydroxy-12,15-cassadiene-11-one [PMID 21985968] which is considered the intermediate from which the biosynthesis towards phytocassane A, phytocassane B and phytocassane D proceeds.

Steps:
1. ent-cassa-12,15-diene + a reduced [NADPH-hemoprotein reductase] + dioxygen => ent-cassa-12,15-dien-2β-ol + an oxidized [NADPH-hemoprotein reductase] + H2O (RXN-15462)
   enzyme: ent-cassadiene hydroxylase, encoded by Thecc.02G264200
2. ent-cassa-12,15-dien-2β-ol + a reduced [NADPH-hemoprotein reductase] + dioxygen => ent-cassa-12,15-dien-2β,3β-diol + an oxidized [NADPH-hemoprotein reductase] + H2O (RXN-18945)
   enzyme: ent-cassadiene hydroxylase, encoded by Thecc.02G264200
3. ent-cassa-12,15-dien-2β,3β-diol + a reduced [NADPH-hemoprotein reductase] + dioxygen => ent-3β-hydroxycassa-12,15-dien-2-one + an oxidized [NADPH-hemoprotein reductase] + 2 H2O (RXN-18946)
   no enzyme is linked to this step in the database
4. ent-cassa-12,15-dien-2β-ol + a reduced [NADPH-hemoprotein reductase] + dioxygen => ent-cassa-12,15-dien-2-one + an oxidized [NADPH-hemoprotein reductase] + 2 H2O (RXN-18941)
   enzyme: ent-cassadiene hydroxylase, encoded by Thecc.02G264200
   follows step 1
5. ent-cassa-12,15-dien-2-one + a reduced [NADPH-hemoprotein reductase] + dioxygen => ent-3β-hydroxycassa-12,15-dien-2-one + an oxidized [NADPH-hemoprotein reductase] + H2O (RXN-18942)
   enzyme: ent-cassadiene hydroxylase, encoded by Thecc.02G264200
6. ent-3β-hydroxycassa-12,15-dien-2-one + dioxygen + a reduced [NADPH-hemoprotein reductase] => ent-cassa-12,15-diene-2β,3β-diol-11-one + H2O + an oxidized [NADPH-hemoprotein reductase] (EC 1.14.14.-; RXN-15463)
   no enzyme is linked to this step in the database
   follows step 3
7. ent-cassa-12,15-diene + a reduced [NADPH-hemoprotein reductase] + dioxygen => ent-cassa-12,15-dien-3β-ol + an oxidized [NADPH-hemoprotein reductase] + H2O (EC 1.14.14.-; RXN-15444)
   no enzyme is linked to this step in the database
8. ent-cassa-12,15-dien-3β-ol + 2 dioxygen + 2 reduced [NADPH-hemoprotein reductase] => ent-3β-hydroxy-cassa-12,15-diene-11-one + 3 H2O + 2 oxidized [NADPH-hemoprotein reductase] (EC 1.14.14.-; RXN-15445)
   no enzyme is linked to this step in the database
9. ent-cassa-12,15-diene + dioxygen + a reduced [NADPH-hemoprotein reductase] => ent-11β-hydroxy-ent-cassa-12,15-diene + H2O + an oxidized [NADPH-hemoprotein reductase] (EC 1.14.14.112; RXN-12884)
   no enzyme is linked to this step in the database
10. ent-11β-hydroxy-ent-cassa-12,15-diene => ent-3β-hydroxy-cassa-12,15-diene-11-one (RXN-15432)
   no enzyme is linked to this step in the database
11. ent-3β-hydroxy-cassa-12,15-diene-11-one + a reduced [NADPH-hemoprotein reductase] + dioxygen => ent-cassa-12,15-diene-2β,3β-diol-11-one + an oxidized [NADPH-hemoprotein reductase] + H2O (EC 1.14.14.-; RXN-15433)
   no enzyme is linked to this step in the database
   follows step 8

Genes (1): Thecc.02G264200
